Pathway: Parathyroid hormone synthesis, secretion and action - Heterocephalus glaber (naked mole-rat)
KEGG pathway hgl04928
Organism: Heterocephalus glaber (naked mole-rat) (Eukaryotes > Animals > Mammals > Rodents)
Derived from the reference map by orthology, which does not show that the pathway is active here.
Class: Organismal Systems > Endocrine system

[Interactions and regulation (reference wiring, genes placed by orthology)]
- Calcium cation activates Casr.
- Casr activates Gnai2/Gnai1/Gnai3 and Gnaq/Gna11.
- Gnai2/Gnai1/Gnai3 inhibits Adcy1 group (Adcy1, Adcy2, Adcy3, Adcy4, Adcy5, Adcy6, Adcy7, Adcy8, Adcy9).
- Adcy1 group activates 3',5'-Cyclic AMP.
- Gnaq/Gna11 activates Plcb4 group (Plcb4, Plcb3, Plcb2, Plcb1).
- Plcb4 group activates D-myo-Inositol 1,4,5-trisphosphate.
- D-myo-Inositol 1,4,5-trisphosphate activates Itpr1/Itpr2/Itpr3.
- Gcm2/Gcm1 induces expression of Pth.
- Mafb induces expression of Pth.
- Gata3 induces expression of Pth.
- Sp1 induces expression of Pth.
- Fgf23 activates Fgfr1.
- Fgfr1 binds Kl.
- Calcitriol activates Vdr.
- Vdr represses expression of Pth.
- Mapk3/Mapk1 activates Egr1.
- Egr1 represses expression of Pth.
- The complex of Fgfr1 + Kl indirectly activates Mapk3/Mapk1.
- Mapk3/Mapk1 activates Sgk1 by phosphorylation.
- Mapk3/Mapk1 indirectly inhibits Cyp27b1.
- Mapk3/Mapk1 indirectly activates Cyp24a1.
- Sgk1 activates Wnk1 group (Wnk1, Wnk3, Wnk4, Wnk2) and Nherf1 by phosphorylation.
- Wnk1 group activates 101716683 [TRPV5] and Stk39/Oxsr1 by phosphorylation.
- Stk39/Oxsr1 activates Slc12a3 by phosphorylation.
- Calcium cation activates Prkca/Prkcb/Prkcg.
- Prkca/Prkcb/Prkcg activates 101716683 [TRPV5] and Nherf1 by phosphorylation.
- Slc34a2/Slc34a3/Slc34a1 binds Nherf1.
- Pth activates Pth1r.
- Pth1r activates Arrb1/Arrb2, Gnaq/Gna11, Gnas/101705689 [GNAS], Gna12/Gna13 and Gnai2/Gnai1/Gnai3.
- Plcb4 group activates Diacylglycerol.
- Diacylglycerol activates Prkca/Prkcb/Prkcg.
- Gna12/Gna13 activates Arhgef1/Arhgef11/Akap13.
- Arhgef1/Arhgef11/Akap13 activates Rhoa.
- Rhoa activates Pld1/Pld2.
- Gnas/101705689 [GNAS] activates Adcy1 group.
- 3',5'-Cyclic AMP activates Prkaca/Prkacb.
- Prkaca/Prkacb indirectly activates Cyp27b1.
- Prkaca/Prkacb indirectly inhibits Cyp24a1 and Mef2a/Mef2c/Mef2d.
- Prkaca/Prkacb activates 101716683 [TRPV5], Nherf1, Naca/106010756 [EGD2], Creb1 group (Creb1, Atf2, Creb3l1, Creb3l4, Creb3l2, Creb3l3, Creb3, Atf4, Creb5, Atf6b) and Runx2 by phosphorylation.
- Prkaca/Prkacb indirectly induces expression of Nr4a2.
- Nr4a2 induces expression of Fgf23.
- Mef2a/Mef2c/Mef2d induces expression of Sost.
- Runx2 induces expression of Mmp13.
- Creb1 group induces expression of Tnfsf11, Bcl2, Cdkn1a and Fos.
- Arrb1/Arrb2 activates Araf/Braf/Raf1.
- Araf/Braf/Raf1 activates Map2k1 by phosphorylation.
- Map2k1 activates Mapk3/Mapk1 by phosphorylation.
- Gnai2/Gnai1/Gnai3 activates Mmp14 group (Mmp14, Mmp15, Mmp16, Mmp17, Mmp24, Mmp25).
- Mmp14 group activates Hbegf.
- Hbegf activates Egfr.
- Egfr indirectly activates Mapk3/Mapk1.
- Pthlh activates Pth1r.
- The complex of Naca/106010756 [EGD2] + Jund induces expression of Bglap and Lrp6/Lrp5.
- Fos binds Runx2.

[Genes]
- Pld1 (101700438): phospholipase D1 [K01115; EC 3.1.4.4]
- Pld2 (101713528): phospholipase D2 [K01115; EC 3.1.4.4]
- Bcl2 (101701667): BCL2, apoptosis regulator [K02161]
- Prkca (101716044): protein kinase C alpha [K02677; EC 2.7.11.13]
- Lrp6 (101703711): LDL receptor related protein 6 [K03068]
- Lrp5 (101711921): LDL receptor related protein 5 [K03068]
- Naca (101700724): nascent polypeptide-associated complex subunit alpha [K03626]
- 106010756: nascent polypeptide-associated complex subunit alpha [K03626]
- Prkaca (101707235): protein kinase cAMP-activated catalytic subunit alpha [K04345; EC 2.7.11.11]
- Prkacb (101721558): protein kinase cAMP-activated catalytic subunit beta [K04345; EC 2.7.11.11]
- Gna12 (101697421): G protein subunit alpha 12 [K04346]
- Egfr (101723771): epidermal growth factor receptor [K04361; EC 2.7.10.1]
- Fgfr1 (101700324): fibroblast growth factor receptor 1 [K04362; EC 2.7.10.1]
- Braf (101702762): B-Raf proto-oncogene, serine/threonine kinase [K04365; EC 2.7.11.1]
- Raf1 (101721841): Raf-1 proto-oncogene, serine/threonine kinase [K04366; EC 2.7.11.1]
- Map2k1 (101715628): mitogen-activated protein kinase kinase 1 [K04368; EC 2.7.12.2]
- Mapk3 (101702687): mitogen-activated protein kinase 3 [K04371; EC 2.7.11.24]
- Mapk1 (101706099): mitogen-activated protein kinase 1 [K04371; EC 2.7.11.24]
- Atf4 (101724287): activating transcription factor 4 [K04374]
- Fos (101718383): Fos proto-oncogene, AP-1 transcription factor subunit [K04379]
- Arrb1 (101703451): arrestin beta 1 [K04439]
- Arrb2 (101709908): arrestin beta 2 [K04439]
- Jund (106008531): JunD proto-oncogene, AP-1 transcription factor subunit [K04449]
- Atf2 (101717365): activating transcription factor 2 [K04450]
- Mef2c (101716335): myocyte enhancer factor 2C [K04454]
- Rhoa (101710109): ras homolog family member A [K04513]
- Pth1r (101715956): parathyroid hormone 1 receptor [K04585]
- Casr (101725174): calcium sensing receptor [K04612]
- Gnai2 (101698645): G protein subunit alpha i2 [K04630]
- Gnai1 (101702965): G protein subunit alpha i1 [K04630]
- Gnai3 (101703043): G protein subunit alpha i3 [K04630]
- 101705689: guanine nucleotide-binding protein G(s) subunit alpha isoforms short [K04632]
- Gnas (101716905): GNAS complex locus [K04632]
- Gnaq (101715420): G protein subunit alpha q [K04634]
- Gna11 (101722520): G protein subunit alpha 11 [K04635]
- Gna13 (101719378): G protein subunit alpha 13 [K04639]
- Sp1 (101697506): Sp1 transcription factor [K04684]
- Itpr1 (101706047): inositol 1,4,5-trisphosphate receptor type 1 [K04958]
- Itpr2 (101716022): inositol 1,4,5-trisphosphate receptor type 2 [K04959]
- Itpr3 (101706978): inositol 1,4,5-trisphosphate receptor type 3 [K04960]
- 101716683: transient receptor potential cation channel subfamily V member 5 [K04974]
- Pth (101721132): parathyroid hormone [K05261]
- Tnfsf11 (101696350): tumor necrosis factor superfamily member 11 [K05473]
- Plcb4 (101696454): phospholipase C beta 4 [K05858; EC 3.1.4.11]
- Plcb3 (101697744): phospholipase C beta 3 [K05858; EC 3.1.4.11]
- Plcb2 (101708380): phospholipase C beta 2 [K05858; EC 3.1.4.11]
- Plcb1 (101725860): phospholipase C beta 1 [K05858; EC 3.1.4.11]
- Creb1 (101712503): cAMP responsive element binding protein 1 [K05870]
- Cdkn1a (101710552): cyclin dependent kinase inhibitor 1A [K06625]
- Cyp24a1 (101716773): 1,25-dihydroxyvitamin D(3) 24-hydroxylase, mitochondrial [K07436; EC 1.14.15.16]
- Cyp27b1 (101700851): 25-hydroxyvitamin D-1 alpha hydroxylase, mitochondrial [K07438; EC 1.14.15.18]
- Mmp14 (101723795): matrix metallopeptidase 14 [K07763; EC 3.4.24.80]
- Mmp13 (101699013): matrix metallopeptidase 13 [K07994; EC 3.4.24.-]
- Mmp15 (101718286): matrix metallopeptidase 15 [K07995; EC 3.4.24.-]
- Mmp16 (101711864): matrix metallopeptidase 16 [K07996; EC 3.4.24.-]
- Mmp17 (101714022): matrix metallopeptidase 17 [K07997; EC 3.4.24.-]
- Mmp24 (101702877): matrix metallopeptidase 24 [K08002; EC 3.4.24.-]
- Mmp25 (101698825): matrix metallopeptidase 25 [K08003; EC 3.4.24.-]
- Adcy1 (101711366): adenylate cyclase 1 [K08041; EC 4.6.1.1]
- Adcy2 (101718304): adenylate cyclase 2 [K08042; EC 4.6.1.1]
- Adcy3 (101713887): adenylate cyclase 3 [K08043; EC 4.6.1.1]
- Adcy4 (101719464): adenylate cyclase 4 [K08044; EC 4.6.1.1]
- Adcy5 (101702436): adenylate cyclase 5 [K08045; EC 4.6.1.1]
- Adcy6 (101698189): adenylate cyclase 6 [K08046; EC 4.6.1.1]
- Adcy7 (101712483): adenylate cyclase 7 [K08047; EC 4.6.1.1]
- Adcy8 (101698293): adenylate cyclase 8 [K08048; EC 4.6.1.1]
- Adcy9 (101714605): adenylate cyclase 9 [K08049; EC 4.6.1.1]
- Hbegf (101699647): heparin binding EGF like growth factor [K08523]
- Rxra (101723948): retinoid X receptor alpha [K08524]
- Rxrb (101723696): retinoid X receptor beta [K08525]
- Rxrg (101716819): retinoid X receptor gamma [K08526]
- Vdr (101710294): vitamin D (1,25- dihydroxyvitamin D3) receptor [K08539]
- Nr4a2 (101717009): nuclear receptor subfamily 4 group A member 2 [K08558]
- Stk39 (101712537): serine\/threonine kinase 39 [K08835; EC 2.7.11.1]
- Oxsr1 (101714901): oxidative stress responsive 1 [K08835; EC 2.7.11.1]
- Araf (101723157): A-Raf proto-oncogene, serine/threonine kinase [K08845; EC 2.7.11.1]
- Wnk1 (101703182): WNK lysine deficient protein kinase 1 [K08867; EC 2.7.11.1]
- Wnk3 (101717892): WNK lysine deficient protein kinase 3 [K08867; EC 2.7.11.1]
- Wnk4 (101722723): WNK lysine deficient protein kinase 4 [K08867; EC 2.7.11.1]
- Wnk2 (101722783): WNK lysine deficient protein kinase 2 [K08867; EC 2.7.11.1]
- Mafb (101703863): MAF bZIP transcription factor B [K09036]
- Creb5 (101703315): cAMP responsive element binding protein 5 [K09047]
- Creb3l1 (101698748): cAMP responsive element binding protein 3 like 1 [K09048]
- Creb3l4 (101706643): cAMP responsive element binding protein 3 like 4 [K09048]
- Creb3l2 (101715715): cAMP responsive element binding protein 3 like 2 [K09048]
- Creb3l3 (101716023): cAMP responsive element binding protein 3 like 3 [K09048]
- Creb3 (101718447): cAMP responsive element binding protein 3 [K09048]
- Atf6b (101715793): activating transcription factor 6 beta [K09049]
- Egr1 (101714811): early growth response 1 [K09203]
- Mef2a (101705046): myocyte enhancer factor 2A [K09260]
- Mef2d (101714292): myocyte enhancer factor 2D [K09262]
- Runx2 (101724767): runt related transcription factor 2 [K09278]
- Arhgef1 (101721865): Rho guanine nucleotide exchange factor 1 [K12330]
- Arhgef11 (101726165): Rho guanine nucleotide exchange factor 11 [K12331]
- Pde4c (101703048): phosphodiesterase 4C [K13293; EC 3.1.4.53]
- Pde4b (101703441): phosphodiesterase 4B [K13293; EC 3.1.4.53]
- 101715566: cAMP-specific 3',5'-cyclic phosphodiesterase 4D [K13293; EC 3.1.4.53]
- Pde4a (101717168): phosphodiesterase 4A [K13293; EC 3.1.4.53]
- Sgk1 (101708117): serum\/glucocorticoid regulated kinase 1 [K13302; EC 2.7.11.1]
- Nherf1 (101697195): sodium/hydrogen exchange regulatory cofactor NHE-RF1 [K13365]
- Slc12a3 (101704301): solute carrier family 12 member 3 [K14426]
- Slc34a2 (101698598): solute carrier family 34 member 2 [K14683]
- Slc34a3 (101713460): solute carrier family 34 member 3 [K14683]
- Slc34a1 (101721402): solute carrier family 34 member 1 [K14683]
- Kl (101723147): klotho-like [K14756; EC 3.2.1.31]
- Akap13 (101720563): A-kinase anchoring protein 13 [K16529]
- Sost (101719889): sclerostin [K16834]
- Gata3 (101698767): GATA binding protein 3 [K17895]
- Prkcb (101722702): protein kinase C beta [K19662; EC 2.7.11.13]
- Prkcg (101698346): protein kinase C gamma [K19663; EC 2.7.11.13]
- Gcm2 (101699688): glial cells missing homolog 2 [K21598]
- Gcm1 (101717075): glial cells missing homolog 1 [K21598]
- Fgf23 (101713698): fibroblast growth factor 23 [K22428]
- Pthlh (101701876): parathyroid hormone like hormone [K22608]
- Bglap (106007578): osteocalcin [K22609]
